PlantSEED subsystem: Sucrose metabolism

Organism: Oryza sativa Japonica Group. PlantSEED functional roles with their genes and reactions; genes were assigned by protein similarity to curated Arabidopsis enzymes.

UTP--glucose-1-phosphate uridylyltransferase (EC 2.7.7.9)
  genes: LOC_Os01g15910.1, LOC_Os02g02560.1, LOC_Os09g38030.1
  UTP + H+ + Glucose-1-phosphate <=> PPi + UDP-glucose
Enolase (EC 4.2.1.11)
  genes: LOC_Os03g15950.1, LOC_Os10g08550.1, LOC_Os06g04510.1, LOC_Os03g14450.1, LOC_Os09g20820.1
  2-Phospho-D-glycerate <=> H2O + Phosphoenolpyruvate
Pyruvate kinase (EC 2.7.1.40)
  genes: LOC_Os10g42100.1, LOC_Os01g47080.1, LOC_Os11g10980.1, LOC_Os11g05110.1, LOC_Os12g05110.1, LOC_Os03g46910.1, LOC_Os07g08340.1, LOC_Os03g20880.1, LOC_Os01g16960.1, LOC_Os04g58110.1
  ATP + Pyruvate <=> ADP + Phosphoenolpyruvate + H+
L-lactate dehydrogenase (EC 1.1.1.27)
  genes: LOC_Os02g01510.1, LOC_Os06g01590.1
  NAD + L-Lactate <=> NADH + Pyruvate + H+
Pyruvate decarboxylase (EC 4.1.1.1)
  genes: LOC_Os07g49250.1, LOC_Os01g06660.1, LOC_Os11g38910.1, LOC_Os05g39320.1, LOC_Os03g18220.1, LOC_Os05g39310.1
  Pyruvate + H+ => CO2 + Acetaldehyde
Alcohol dehydrogenase (EC 1.1.1.1)
  genes: LOC_Os10g11810.1, LOC_Os11g40690.1, LOC_Os04g15920.1, LOC_Os04g52280.1, LOC_Os02g09490.1, LOC_Os09g23560.1, LOC_Os03g12270.1, LOC_Os09g23530.1, LOC_Os09g23540.1, LOC_Os09g23550.1, LOC_Os08g16910.1, LOC_Os10g29470.1, LOC_Os11g10520.1, LOC_Os11g10480.1, LOC_Os11g10510.1
  NAD + Ethanol <=> NADH + H+ + Acetaldehyde
2,3-bisphosphoglycerate-dependent phosphoglycerate mutase (EC 5.4.2.11)
  genes: LOC_Os02g51590.1, LOC_Os06g11960.1
  2-Phospho-D-glycerate <=> 3-Phosphoglycerate
2,3-bisphosphoglycerate-independent phosphoglycerate mutase (EC 5.4.2.12)
  genes: LOC_Os12g35040.1, LOC_Os05g40420.1, LOC_Os03g21260.1, LOC_Os01g60190.2
  2-Phospho-D-glycerate <=> 3-Phosphoglycerate
Phosphoglycerate kinase (EC 2.7.2.3)
  genes: LOC_Os05g41640.3, LOC_Os01g58610.1, LOC_Os02g07260.1, LOC_Os06g45710.1
  ATP + 3-Phosphoglycerate <=> ADP + 1,3-Bisphospho-D-glycerate
NAD-dependent glyceraldehyde-3-phosphate dehydrogenase (EC 1.2.1.12)
  genes: LOC_Os02g07490.1, LOC_Os06g45590.1, LOC_Os04g40950.1, LOC_Os08g03290.1, LOC_Os02g38920.1, LOC_Os04g38600.1, LOC_Os03g03720.1
  NAD + Phosphate + Glyceraldehyde3-phosphate <=> NADH + H+ + 1,3-Bisphospho-D-glycerate
Hexokinase (EC 2.7.1.1)
  genes: LOC_Os05g31110.1, LOC_Os01g71320.1, LOC_Os07g26540.1, LOC_Os01g09460.1, LOC_Os01g53930.1, LOC_Os05g44760.1, LOC_Os01g52450.1, LOC_Os05g45590.1, LOC_Os05g09500.1
  ATP + beta-D-Glucose <=> ADP + H+ + beta-D-Glucose 6-phosphate
  ATP + MANNOSE <=> ADP + H+ + D-mannose-6-phosphate
  ATP + alpha-D-Galactose <=> ADP + H+ + D-Galactose 1-phosphate
  ATP + alpha-D-Glucose <=> ADP + H+ + alpha-D-Glucose 6-phosphate
  ATP + beta-D-Fructose <=> ADP + H+ + beta-D-Fructose 6-phosphate
Glucose-6-phosphate isomerase (EC 5.3.1.9)
  genes: LOC_Os09g29070.1, LOC_Os08g37380.2, LOC_Os03g56460.1, LOC_Os06g14510.3
  beta-D-Glucose 6-phosphate <=> D-fructose-6-phosphate
  alpha-D-Glucose 6-phosphate <=> beta-D-Fructose 6-phosphate
Fructose-bisphosphate aldolase class I (EC 4.1.2.13)
  genes: LOC_Os01g02880.1, LOC_Os11g07020.1, LOC_Os06g40640.1, LOC_Os10g08022.1, LOC_Os01g67860.1, LOC_Os05g33380.1, LOC_Os08g02700.1
  beta-D-Fructose 1,6-bisphosphate <=> Glycerone-phosphate + Glyceraldehyde3-phosphate
  Sedoheptulose 1,7-bisphosphate <=> Glycerone-phosphate + D-Erythrose4-phosphate
Triosephosphate isomerase (EC 5.3.1.1)
  genes: LOC_Os09g36450.1, LOC_Os01g62420.1, LOC_Os01g05490.1
  Glyceraldehyde3-phosphate <=> Glycerone-phosphate
Phosphoglucomutase (EC 5.4.2.2)
  genes: LOC_Os03g50480.1, LOC_Os10g11140.1
  Glucose-1-phosphate <=> alpha-D-Glucose 6-phosphate
Sugar-terminal-phosphatase (EC 3.1.3.9/ EC 3.1.3.58)
  genes: LOC_Os10g41930.6, LOC_Os09g24230.1, LOC_Os06g01990.1, LOC_Os02g13360.1, LOC_Os09g22000.1, LOC_Os01g53720.2
  H2O + alpha-D-Glucose 6-phosphate => Phosphate + alpha-D-Glucose
Sucrose-phosphate synthase (EC 2.4.1.14)
  genes: LOC_Os01g69030.4, LOC_Os06g43630.1, LOC_Os08g20660.1, LOC_Os02g09170.2, LOC_Os11g12810.1
  UDP-glucose + beta-D-Fructose 6-phosphate <=> UDP + H+ + 6-Phosphosucrose
Sucrose-phosphate phosphatase (EC 3.1.3.24)
  genes: LOC_Os02g05030.1, LOC_Os05g05270.1, LOC_Os01g27880.1
  H2O + 6-Phosphosucrose => Phosphate + Sucrose
Sucrose alpha-glucosidase, alkaline/neutral invertase (EC 3.2.1.26)
  genes: LOC_Os03g20020.1, LOC_Os01g22900.1, LOC_Os04g33490.1, LOC_Os02g32730.1, LOC_Os02g34560.1, LOC_Os02g03320.1
  H2O + Sucrose => alpha-D-Glucose + beta-D-Fructose
Fructokinase (EC 2.7.1.4)
  genes: LOC_Os06g12600.1, LOC_Os01g66940.1, LOC_Os08g02120.1
  ATP + beta-D-Fructose <=> ADP + H+ + beta-D-Fructose 6-phosphate
6-phosphofructokinase (EC 2.7.1.11)
  genes: LOC_Os10g26570.1, LOC_Os08g34050.1, LOC_Os09g24910.1, LOC_Os04g39420.1, LOC_Os09g30240.1, LOC_Os05g10650.1, LOC_Os01g53680.1, LOC_Os05g44922.1, LOC_Os01g09570.1, LOC_Os06g05860.1
  ATP + beta-D-Fructose 6-phosphate <=> ADP + H+ + beta-D-Fructose 1,6-bisphosphate
Fructose-1,6-bisphosphatase, type I (EC 3.1.3.11)
  genes: LOC_Os01g64660.1, LOC_Os05g36270.1, LOC_Os03g16050.1, LOC_Os06g45370.1
  H2O + beta-D-Fructose 1,6-bisphosphate <=> Phosphate + beta-D-Fructose 6-phosphate
Sucrose synthase (EC 2.4.1.13)
  genes: LOC_Os06g09450.2, LOC_Os03g28330.4, LOC_Os07g42490.1, LOC_Os04g17650.1, LOC_Os04g24430.1, LOC_Os02g58480.1, LOC_Os03g22120.1
  UDP-glucose + beta-D-Fructose <=> UDP + H+ + Sucrose

Class: Carbohydrates

MetaCyc pathways covered: sucrose degradation II (sucrose synthase); pyruvate fermentation to lactate; glycolysis II (from fructose 6-phosphate); pyruvate fermentation to ethanol II; sucrose degradation III (sucrose invertase); sucrose biosynthesis I (from photosynthesis)